Tricarboxylic acid cycle in Photorhabdus thracensis

Class: Carbohydrate metabolism. Proteins placed by automatic annotation (unreviewed entries).

Sub-pathway: isocitrate from oxaloacetate
Step 1 of 2: citrate synthase (unknown stereospecificity) (EC 2.3.3.16); citrate (Si)-synthase (EC 2.3.3.1). Genes: gltA (VY86_14455, A0A0F7LR41)
  oxaloacetate + acetyl-CoA + H2O = citrate + CoA + H(+) [RHEA:16845]
Step 1 of 2: citrate synthase (unknown stereospecificity) (EC 2.3.3.16); citrate (Si)-synthase (EC 2.3.3.1); 2-methylcitrate synthase (EC 2.3.3.5). Genes: VY86_14125 (A0A0F7LQZ5)
  oxaloacetate + acetyl-CoA + H2O = citrate + CoA + H(+) [RHEA:16845]
  propanoyl-CoA + oxaloacetate + H2O = (2S,3S)-2-methylcitrate + CoA + H(+) [RHEA:23780]
Step 2 of 2: aconitate hydratase (EC 4.2.1.3). Genes: VY86_19140 (A0A0F7LRB5)
  citrate = D-threo-isocitrate [RHEA:10336]
Step 2 of 2: aconitate hydratase (EC 4.2.1.3); 2-methylisocitrate dehydratase (EC 4.2.1.99). Genes: VY86_14580 (A0A0F7LRH7)
  citrate = D-threo-isocitrate [RHEA:10336]
  (2S,3R)-3-hydroxybutane-1,2,3-tricarboxylate = 2-methyl-cis-aconitate + H2O [RHEA:17941]

Sub-pathway: succinate from succinyl-CoA (ligase route)
Step 1 of 1: succinate--CoA ligase (ADP-forming) (EC 6.2.1.5); succinate--CoA ligase (GDP-forming) (EC 6.2.1.4). Genes: sucC (VY86_14420, A0A0F7LM78), sucD (VY86_14415, A0A0F7LQS0)
  succinate + ATP + CoA = succinyl-CoA + ADP + phosphate [RHEA:17661]
  GTP + succinate + CoA = succinyl-CoA + GDP + phosphate [RHEA:22120]

Sub-pathway: fumarate from succinate (eukaryal route)
Step 1 of 1: succinate dehydrogenase (EC 1.3.5.1). Genes: sdhA (VY86_14440, A0A0F7LQS3)
  a quinone + succinate = fumarate + a quinol [RHEA:40523]

Sub-pathway: (S)-malate from fumarate
Step 1 of 1: fumarate hydratase (EC 4.2.1.2). Genes: fumC (VY86_19445, A0A0F7LT39)
  (S)-malate = fumarate + H2O [RHEA:12460]

Not placed at a step:
Other members. Genes: sdhD (VY86_14445, A0A0F7LM81)
